Organism: Geotalea uraniireducens Rf4, genome GCF_000016745.1 (Thermodesulfobacteriota); 4 of 8 orthologous groups of one pathway present.

- Rpe, Ribulose-5-phosphate 3-epimerase (COG0036; EC 5.1.3.1): GURA_RS00975 (WP_011937139.1, 221 aa)
  D-ribulose 5-phosphate = D-xylulose 5-phosphate
- RpiB, Ribose 5-phosphate isomerase B (COG0698; EC 5.3.1.6): GURA_RS09520 (WP_011938773.1, 149 aa)
  aldehydo-D-ribose 5-phosphate = D-ribulose 5-phosphate
- TktA, Transketolase (COG0021; EC 2.2.1.1): GURA_RS04275 (WP_011937773.1, 679 aa), GURA_RS04915 (WP_011937900.1, 695 aa)
  D-sedoheptulose 7-phosphate + D-glyceraldehyde 3-phosphate = aldehydo-D-ribose 5-phosphate + D-xylulose 5-phosphate
- TalB, Transaldolase (COG0176; EC 2.2.1.2): GURA_RS03595 (WP_011937639.1, 214 aa)
  D-sedoheptulose 7-phosphate + D-glyceraldehyde 3-phosphate = D-erythrose 4-phosphate + beta-D-fructose 6-phosphate
Not found in this genome: Zwf (COG0364), Pgl (COG0363), Gnd (COG0362), RpiA (COG0120)

Pathway or system: Pentose phosphate pathway.
